# RNA processing > RNA homeostasis > mRNA deadenylation-dependent decay > mRNA decapping complex

Organism: Beta vulgaris subsp. vulgaris
Source: MapMan bin assignment (MapMan store resource 534)

RNA processing > RNA homeostasis > mRNA deadenylation-dependent decay > mRNA decapping complex > regulatory component DCP1 (3):
bv3_055980_dpoi bv7_158740_eazk bv7_170780_etrj

RNA processing > RNA homeostasis > mRNA deadenylation-dependent decay > mRNA decapping complex > hydrolase component DCP2 (1):
- bv2_047670_nidt

RNA processing > RNA homeostasis > mRNA deadenylation-dependent decay > mRNA decapping complex > regulatory component DCP5 (1):
bv6_141210_wfsp

RNA processing > RNA homeostasis > mRNA deadenylation-dependent decay > mRNA decapping complex > scaffold component VCS (1):
bv4_091120_xyxt

Identifier: 16.4.3.2
Parent bin: RNA processing > RNA homeostasis > mRNA deadenylation-dependent decay
Child terms with annotated genes: RNA processing > RNA homeostasis > mRNA deadenylation-dependent decay > mRNA decapping complex > regulatory component DCP1 (3); RNA processing > RNA homeostasis > mRNA deadenylation-dependent decay > mRNA decapping complex > hydrolase component DCP2 (1); RNA processing > RNA homeostasis > mRNA deadenylation-dependent decay > mRNA decapping complex > regulatory component DCP5 (1); RNA processing > RNA homeostasis > mRNA deadenylation-dependent decay > mRNA decapping complex > scaffold component VCS (1)
